Organism: Zhouia amylolytica AD3. Proteins placed by automatic annotation (unreviewed entries).

Member: UDP-glucose--hexose-1-phosphate uridylyltransferase (EC 2.7.7.12). Genes: P278_16110 (W2UPM0)
  alpha-D-galactose 1-phosphate + UDP-alpha-D-glucose = alpha-D-glucose 1-phosphate + UDP-alpha-D-galactose [RHEA:13989]
Member: UDP-glucose 4-epimerase (EC 5.1.3.2). Genes: P278_23970 (W2UKC7)
  UDP-alpha-D-glucose = UDP-alpha-D-galactose [RHEA:22168]

Pathway: galactose metabolism (carbohydrate metabolism) in Zhouia amylolytica AD3.
